Ether lipid metabolism - Dactylosporangium vinaceum NRRL B-16297
KEGG pathway dvc00565
Organism: Dactylosporangium vinaceum NRRL B-16297 (Prokaryotes > Bacteria > Actinomycetota > Dactylosporangium)
Projected from a reference pathway through KEGG orthologs, so not all of it need apply to this organism.
Class: Metabolism > Lipid metabolism

Reactions:
  O-1-Alk-1-enyl-2-acyl-sn-glycero-3-phosphoethanolamine => 1-Alkenyl-2-acylglycerol. O-1-Alk-1-enyl-2-acyl-sn-glycero-3-phosphoethanolamine + H2O <=> 1-Alkenyl-2-acylglycerol + Ethanolamine phosphate (R07381, EC 3.1.4.3). Catalysed by phospholipase C: Dvina_39680.
  Acylglycerone phosphate => O-Alkylglycerone phosphate. Acylglycerone phosphate + Long-chain alcohol <=> O-Alkylglycerone phosphate + Long-chain acid anion (R04311, EC 2.5.1.26). Catalysed by alkyldihydroxyacetonephosphate synthase: Dvina_06560.
